# ABC transporters - Pseudomonas plecoglossicida
KEGG pathway ppj02010
Organism: Pseudomonas plecoglossicida (Prokaryotes > Bacteria > other Gammaproteobacteria > Pseudomonas)
The steps and any description are KEGG's general ones. This genome's genes are matched to them by orthology.
Class: Environmental Information Processing > Membrane transport

The ATP-binding cassette (ABC) transporters form one of the largest known protein families, and are widespread in bacteria, archaea, and eukaryotes. They couple ATP hydrolysis to active transport of a wide variety of substrates such as ions, sugars, lipids, sterols, peptides, proteins, and drugs. The structure of a prokaryotic ABC transporter usually consists of three components; typically two integral membrane proteins each having six transmembrane segments, two peripheral proteins that bind and hydrolyze ATP, and a periplasmic (or lipoprotein) substrate-binding protein. Many of the genes for the three components form operons as in fact observed in many bacterial and archaeal genomes. On the other hand, in a typical eukaryotic ABC transporter, the membrane spanning protein and the ATP-binding protein are fused, forming a multi-domain protein with the membrane-spanning domain (MSD) and the nucleotide-binding domain (NBD).

Interactions and regulation (reference wiring, genes placed by orthology)
* Key: -> activation, -| inhibition, => induced expression, =| repressed expression, --- binding, -+- dissociation, ..> indirect effect, -/- lost interaction, ... state change.
* Sulfate/Thiosulfate is linked to the complex of RK21_04793 [cysA] + RK21_04794 [cysW] + RK21_04795 [cysU] + RK21_00801 [cysP] (relation type not given)
* Orthophosphate is linked to the complex of RK21_04962 [pstB]/RK21_05023 [pstB]/RK21_02645 [pstB] + RK21_04963 [pstA]/RK21_05024 [pstA]/RK21_02646 [pstA] + RK21_04964 [pstC]/RK21_05025 [pstC]/RK21_02647 [pstC] + RK21_04965 [pstS] group (RK21_04965 [pstS], RK21_05026 [pstS], RK21_01357 [pstS], RK21_02648 [pstS]) (relation type not given)
* Orthophosphoric monoester is linked to the complex of RK21_02916 [phnC]/RK21_04120 [phnC] + RK21_02918 [phnE]/RK21_04118 [phnE]/RK21_04119 [phnE] + RK21_02917 [phnD]/RK21_04121 [phnD] (relation type not given)
* Lipopolysaccharide is linked to the complex of RK21_03614 [wzt] + RK21_03615 [wzm] (relation type not given)
* Taurine is linked to the complex of RK21_05328 [tauB] + RK21_05327 [tauC] + RK21_05329 [tauA] (relation type not given)
* Alkanesulfonate is linked to the complex of RK21_05338 [ssuB]/RK21_05266 [ssuB] + RK21_05337 [ssuC]/RK21_05267 [ssuC] + RK21_01626 [ssuA]/RK21_05335 [ssuA]/RK21_05265 [ssuA] (relation type not given)
* L-Glutamate/L-Aspartate is linked to the complex of RK21_00340 [gltL] + RK21_00342 [gltJ] + RK21_00341 [gltK] + RK21_00343 [gltI]/RK21_02518 [gltI] (relation type not given)
* Spermidine/Putrescine is linked to the complex of RK21_01099 [potA] + RK21_01097 [potB] + RK21_01098 [potC] + RK21_01096 [potD] (relation type not given)
* Fe3+ is linked to the complex of RK21_00350 [afuC]/RK21_05375 [afuC] + RK21_05649 [afuB]/RK21_04826 [afuB]/RK21_05376 [afuB] + RK21_05650 [afuA]/RK21_04827 [afuA]/RK21_05377 [afuA] (relation type not given)
* Molybdate is linked to the complex of RK21_01320 [modC] + RK21_01321 [modB] + RK21_01322 [modA] (relation type not given)
* L-Cystine is linked to the complex of RK21_05321 [tcyC] + RK21_05322 [tcyB] + RK21_05323 [tcyA]/RK21_05352 [tcyA] (relation type not given)
* L-Amino acid is linked to the complex of RK21_00132 [aapP] + RK21_00131 [aapM] + RK21_00130 [aapQ] + RK21_00128 [aapJ] (relation type not given)
* Lipoprotein is linked to the complex of RK21_03271 [lolD] + RK21_03270 [lolC_E_F]/RK21_03272 [lolC_E_F] (relation type not given)
* Putrescine is linked to the complex of RK21_04804 [potI] + RK21_04806 [potG] + RK21_04807 [potF] group (RK21_04807 [potF], RK21_04808 [potF], RK21_01452 [potF], RK21_04979 [potF], RK21_03232 [potF], RK21_01894 [potF], RK21_04062 [potF]) + RK21_04805 [potH] (relation type not given)
* L-Arginine/L-Ornithine is linked to the complex of RK21_00669 [aotP] + RK21_00667 [aotQ] + RK21_00668 [aotM] + RK21_00666 [aotJ] (relation type not given)
* Lipopolysaccharide is linked to the complex of RK21_04015 [lptB] + RK21_03988 [lptG] + RK21_03989 [lptF] (relation type not given)
* Heme is linked to the complex of RK21_00777 [ccmA] + RK21_00778 [ccmB] + RK21_00779 [ccmC] (relation type not given)
* Maltose/Maltodextrin is linked to RK21_03953 [msmX] (relation type not given)
* Betaine/Choline/L-Proline is linked to the complex of RK21_04731 [proV]/RK21_02496 [proV] + RK21_04730 [proW]/RK21_01591 [proW]/RK21_02497 [proW] + RK21_04722 [proX] group (RK21_04722 [proX], RK21_04729 [proX], RK21_01592 [proX], RK21_05164 [proX], RK21_02498 [proX], RK21_03661 [proX]) (relation type not given)
* Betaine/Choline/L-Proline is linked to the complex of RK21_04067 [opuA] + RK21_04064 [opuBD]/RK21_04066 [opuBD] + RK21_04065 [opuC] (relation type not given)
* Galactose oligosaccharide/Cyclomaltodextrin/Maltodextrin is linked to RK21_03953 [msmX] (relation type not given)
* L-Lysine/L-Arginine/L-Ornithine is linked to the complex of RK21_04747 [putative lysine/arginine/ornithine/histidine/octopine transport system permease protein] + RK21_04745 [putative lysine/arginine/ornithine/histidine/octopine transport system ATP-binding protein] + RK21_04748 [putative lysine/arginine/ornithine/histidine/octopine transport system permease protein] + RK21_04746 [putative lysine/arginine/ornithine/histidine/octopine transport system substrate-binding protein] (relation type not given)
* L-Valine/L-Leucine/L-Isoleucine is linked to the complex of RK21_05669 [livF]/RK21_00400 [livF]/RK21_02883 [livF] + RK21_05668 [livG]/RK21_00401 [livG]/RK21_02884 [livG] + RK21_05667 [livM]/RK21_00402 [livM]/RK21_02885 [livM] + RK21_05666 [livH]/RK21_00403 [livH] + RK21_05665 [livK]/RK21_00404 [livK] (relation type not given)
* Melibiose/Raffinose/Isomaltotriose is linked to RK21_03953 [msmX] (relation type not given)
* Mannitol/D-Sorbitol is linked to RK21_03953 [msmX] (relation type not given)
* D-Methionine is linked to the complex of RK21_05315 [metN]/RK21_05202 [metN] + RK21_05314 [metI]/RK21_05201 [metI] + RK21_04790 [metQ]/RK21_05316 [metQ]/RK21_05200 [metQ] (relation type not given)
* Urea is linked to the complex of RK21_05688 [urtE] + RK21_05689 [urtD] + RK21_05690 [urtC] + RK21_05691 [urtB] + RK21_05692 [urtA] (relation type not given)
* Sucrose/Maltose/alpha,alpha-Trehalose is linked to RK21_03953 [msmX] (relation type not given)
* Dipeptide/Heme/5-Aminolevulinate is linked to the complex of RK21_04057 [dppF] + RK21_04056 [dppD] + RK21_04055 [dppC] + RK21_04054 [dppB] + RK21_04050 [dppA] group (RK21_04050 [dppA], RK21_04051 [dppA], RK21_04053 [dppA], RK21_04918 [dppA]) (relation type not given)
* Cellobiose is linked to RK21_03953 [msmX] (relation type not given)
* alpha-1,5-L-Arabinobiose/alpha-1,5-L-Arabinotriose/alpha-1,5-L-Arabinotetraose is linked to RK21_03953 [msmX] (relation type not given)
* Chitobiose is linked to RK21_03953 [msmX] (relation type not given)
* Phospholipid is linked to the complex of RK21_05230 [mlaF]/RK21_04010 [mlaF] + RK21_05231 [mlaE]/RK21_04009 [mlaE] + RK21_04007 [mlaC] + RK21_05229 [mlaD]/RK21_04008 [mlaD] + RK21_04006 [mlaB] (relation type not given)
* Vitamin B12 is linked to RK21_04489 [btuF] (relation type not given)
* D-Glucose/D-Mannose is linked to the complex of RK21_03953 [msmX] + RK21_03954 [gtsC] + RK21_03955 [gtsB] + RK21_03956 [gtsA] (relation type not given)
* Zinc cation is linked to the complex of RK21_01382 [znuC]/RK21_05206 [znuC] + RK21_01381 [znuB]/RK21_05205 [znuB] + RK21_01383 [znuA]/RK21_05208 [znuA] (relation type not given)
* AI-2/D-Ribose/D-Xylose is linked to the complex of RK21_02586 [rbsA]/RK21_03010 [rbsA] + RK21_03009 [rbsC]/RK21_02585 [rbsC] + RK21_03011 [rbsB]/RK21_02587 [rbsB] (relation type not given)
* Glycerol is linked to the complex of RK21_03161 [glpS] + RK21_03158 [glpQ] + RK21_03159 [glpP] + RK21_03156 [glpV] + RK21_03160 [glpT] (relation type not given)

Genes
* RK21_00801: sulfate ABC transporter substrate-binding protein [K02048]
* RK21_04796: ABC transporter permease [K23163]
* RK21_04795: sulfate ABC transporter permease [K02046]
* RK21_04794: sulfate ABC transporter permease [K02047]
* RK21_04793: sulfate ABC transporter ATPase [K02045; EC 7.3.2.3]
* RK21_05329: taurine ABC transporter periplasmic binding protein [K15551]
* RK21_05327: taurine ABC transporter permease [K15552]
* RK21_05328: taurine ABC transporter ATP-binding protein [K10831; EC 7.6.2.7]
* RK21_01626: ABC transporter substrate-binding protein [K15553]
* RK21_05335: ABC transporter substrate-binding protein [K15553]
* RK21_05265: nitrate ABC transporter substrate-binding protein [K15553]
* RK21_05337: sulfonate ABC transporter [K15554]
* RK21_05267: binding-protein-dependent transport system inner membrane protein [K15554]
* RK21_05338: aliphatic sulfonates transporter ATP-binding protein SsuB [K15555; EC 7.6.2.14]
* RK21_05266: sulfonate ABC transporter ATP-binding lipoprotein [K15555; EC 7.6.2.14]
* RK21_01322: molybdenum ABC transporter periplasmic molybdate-binding protein [K02020]
* RK21_01321: molybdate ABC transporter permease [K02018]
* RK21_01320: molybdenum ABC transporter ATP-binding protein [K02017; EC 7.3.2.5]
* RK21_05650: iron ABC transporter periplasmic iron-binding protein [K02012]
* RK21_04827: extracellular solute-binding protein [K02012]
* RK21_05377: ABC transporter substrate-binding protein [K02012]
* RK21_05649: binding-protein-dependent transport system inner membrane protein [K02011]
* RK21_04826: binding-protein-dependent transport system inner membrane protein [K02011]
* RK21_05376: phosphonate ABC transporter permease [K02011]
* RK21_00350: iron ABC transporter ATP-binding protein [K02010; EC 7.2.2.7]
* RK21_05375: sulfate ABC transporter ATP-binding protein [K02010; EC 7.2.2.7]
* RK21_01096: extracellular solute-binding protein [K11069]
* RK21_01098: binding-protein-dependent transport system inner membrane protein [K11070]
* RK21_01097: binding-protein-dependent transport system inner membrane protein [K11071]
* RK21_01099: ABC transporter-like protein [K11072; EC 7.6.2.11]
* RK21_04807: extracellular solute-binding protein [K11073]
* RK21_04808: putrescine/spermidine ABC transporter substrate-binding protein [K11073]
* RK21_01452: extracellular solute-binding protein [K11073]
* RK21_04979: putative ABC transporter periplasmic polyamine-binding protein [K11073]
* RK21_03232: putrescine/spermidine ABC transporter substrate-binding protein [K11073]
* RK21_01894: extracellular solute-binding protein [K11073]
* RK21_04062: ABC transporter substrate-binding protein [K11073]
* RK21_04804: putrescine/spermidine ABC transporter permease [K11074]
* RK21_04805: binding-protein-dependent transport system inner membrane protein [K11075]
* RK21_04806: spermidine/putrescine ABC transporter ATPase [K11076; EC 7.6.2.16]
* RK21_04722: glycine/betaine ABC transporter substrate-binding protein [K02002]
* RK21_04729: glycine betaine/L-proline ABC transporter periplasmic binding protein [K02002]
* RK21_01592: histidine ABC transporter substrate-binding protein [K02002]
* RK21_05164: glycine betaine ABC transporter substrate-binding protein [K02002]
* RK21_02498: histidine ABC transporter substrate-binding protein [K02002]
* RK21_03661: glycine betaine ABC transporter substrate-binding protein [K02002]
* RK21_04730: glycine betaine/L-proline ABC transporter permease [K02001]
* RK21_01591: ABC transporter permease [K02001]
* RK21_02497: glycine betaine ABC transporter permease [K02001]
* RK21_04731: choline ABC transporter ATP-binding protein [K02000; EC 7.6.2.9]
* RK21_02496: ABC transporter ATP-binding protein [K02000; EC 7.6.2.9]
* RK21_04065: glycine betaine ABC transporter substrate-binding protein [K05845]
* RK21_04064: putative osmoprotectant ABC transporter permease protein [K05846]
* RK21_04066: binding-protein-dependent transport system inner membrane protein [K05846]
* RK21_04067: glycine betaine/L-proline ABC transporter ATPase [K05847; EC 7.6.2.9]
* RK21_03953: sugar ABC transporter ATP-binding protein [K10112; EC 7.5.2.-]
* RK21_04007: toluene tolerance family protein [K07323]
* RK21_05229: ABC transporter permease [K02067]
* RK21_04008: toluene tolerance protein Ttg2C [K02067]
* RK21_05231: ABC transporter permease [K02066]
* RK21_04009: ABC transporter permease [K02066]
* RK21_04006: toluene tolerance protein Ttg2E [K07122]
* RK21_05230: iron ABC transporter ATP-binding protein [K02065]
* RK21_04010: ABC transporter-like protein [K02065]
* RK21_03956: sugar ABC transporter substrate-binding protein [K17315]
* RK21_03955: binding-protein-dependent transport system inner membrane protein [K17316]
* RK21_03954: binding-protein-dependent transport system inner membrane protein [K17317]
* RK21_03011: LacI family transcriptional regulator [K10439]
* RK21_02587: sugar ABC transporter periplasmic protein [K10439]
* RK21_03009: monosaccharide-transporting ATPase [K10440]
* RK21_02585: sugar ABC transporter permease [K10440]
* RK21_02586: lantibiotic ABC transporter permease [K10441; EC 7.5.2.7]
* RK21_03010: ribose ABC transporter ATP-binding protein [K10441; EC 7.5.2.7]
* RK21_03006: D-ribose pyranase [K06726; EC 5.4.99.62]
* RK21_03156: extracellular solute-binding protein [K17321]
* RK21_03159: binding-protein-dependent transport system inner membrane protein [K17322]
* RK21_03158: binding-protein-dependent transport system inner membrane protein [K17323]
* RK21_03161: ABC transporter [K17324]
* RK21_03160: sugar ABC transporter ATP-binding protein [K17325]
* RK21_04965: phosphate binding protein [K02040]
* RK21_05026: ABC transporter substrate-binding protein [K02040]
* RK21_01357: membrane protein [K02040]
* RK21_02648: phosphate ABC transporter substrate-binding protein [K02040]
* RK21_04964: binding-protein-dependent transport system inner membrane protein [K02037]
* RK21_05025: phosphate ABC transporter permease [K02037]
* RK21_02647: phosphate ABC transporter permease [K02037]
* RK21_04963: phosphate ABC transporter permease [K02038]
* RK21_05024: phosphate ABC transporter permease [K02038]
* RK21_02646: phosphate ABC transporter permease [K02038]
* RK21_04962: phosphate ABC transporter ATP-binding protein [K02036; EC 7.3.2.1]
* RK21_05023: phosphate ABC transporter ATP-binding protein [K02036; EC 7.3.2.1]
* RK21_02645: phosphate ABC transporter ATP-binding protein [K02036; EC 7.3.2.1]
* RK21_02917: phosphate/phosphite/phosphonate ABC transporter substrate-binding protein [K02044]
* RK21_04121: phosphonate ABC transporter periplasmic phosphonate-binding protein [K02044]
* RK21_02918: phosphate ABC transporter permease [K02042]
* RK21_04118: phosphonate ABC transporter permease [K02042]
* RK21_04119: ABC transporter permease [K02042]
* RK21_02916: ATP-binding protein of phosphonate ABC transporter [K02041; EC 7.3.2.2]
* RK21_04120: phosphonates import ATP-binding protein phnC [K02041; EC 7.3.2.2]
* RK21_00343: ABC transporter [K10001]
* RK21_02518: ABC transporter substrate-binding protein [K10001]
* RK21_00341: polar amino acid ABC transporter inner membrane subunit [K10002]
* RK21_00342: glutamate/aspartate ABC transporter permease [K10003]
* RK21_00340: glutamate-aspartate ABC transporter ATP-binding protein [K10004; EC 7.4.2.1]
* RK21_00128: amino acid ABC transporter periplasmic amino acid-binding protein [K09969]
* RK21_00130: amino acid ABC transporter permease [K09970]
* RK21_00131: polar amino acid ABC transporter inner membrane subunit [K09971]
* RK21_00132: general amino acid ABC transporter ATP-binding protein [K09972; EC 7.4.2.1]
* RK21_05323: cystine transporter subunit [K02424]
* RK21_05352: ABC transporter substrate-binding protein [K02424]
* RK21_05322: amino acid ABC transporter permease [K10009]
* RK21_05321: amino acid ABC transporter ATP-binding protein [K10010; EC 7.4.2.1]
* RK21_00666: ABC transporter substrate-binding protein [K10022]
* RK21_00668: polar amino acid ABC transporter inner membrane subunit [K10023]
* RK21_00667: polar amino acid ABC transporter inner membrane subunit [K10024]
* RK21_00669: histidine ABC transporter ATP-binding protein [K10025; EC 7.4.2.1]
* RK21_04746: amino acid ABC transporter periplasmic amino acid-binding protein [K23055]
* RK21_04747: polar amino acid ABC transporter inner membrane subunit [K23056]
* RK21_04748: polar amino acid ABC transporter inner membrane subunit [K23057]
* RK21_04745: ABC transporter-like protein [K23058; EC 7.4.2.1]
* RK21_05665: extracellular ligand-binding receptor [K01999]
* RK21_00404: extracellular ligand-binding receptor [K01999]
* RK21_05666: inner-membrane translocator [K01997]
* RK21_00403: inner-membrane translocator [K01997]
* RK21_05667: inner-membrane translocator [K01998]
* RK21_00402: leucine/isoleucine/valine transporter, permease [K01998]
* RK21_02885: ABC transporter permease [K01998]
* RK21_05668: branched chain amino acid ABC transporter ATP-binding protein [K01995]
* RK21_00401: leucine/isoleucine/valine transporter, ATP-binding subunit [K01995]
* RK21_02884: branched-chain amino acid ABC transporter substrate-binding protein [K01995]
* RK21_05669: Branched chain amino acid ABC transporter ATP-binding protein [K01996]
* RK21_00400: branched chain amino acid ABC transporter ATP-binding protein [K01996]
* RK21_02883: ABC transporter [K01996]
* RK21_04790: methionine ABC transporter substrate-binding protein [K02073]
* RK21_05316: NLPA lipoprotein [K02073]
* RK21_05200: NLPA lipoprotein [K02073]
* RK21_05314: metal ABC transporter permease [K02072]
* RK21_05201: binding-protein-dependent transport system inner membrane protein [K02072]
* RK21_05315: methionine ABC transporter ATP-binding protein [K02071]
* RK21_05202: DL-methionine transporter, ATP-binding subunit [K02071]
* RK21_05692: urea ABC transporter urea binding protein [K11959]
* RK21_05691: urea ABC transporter permease UrtB [K11960]
* RK21_05690: amino acid ABC transporter permease [K11961]
* RK21_05689: urea ABC transporter ATP-binding protein [K11962]
* RK21_05688: urea ABC transporter ATP-binding protein [K11963]
* RK21_04050: extracellular solute-binding protein [K12368]
* RK21_04051: extracellular solute-binding protein [K12368]
* RK21_04053: extracellular solute-binding protein [K12368]
* RK21_04918: peptide ABC transporter substrate-binding protein [K12368]
* RK21_04054: alkaline phosphatase [K12369]
* RK21_04055: binding-protein-dependent transport system inner membrane protein [K12370]
* RK21_04056: oligopeptide/dipeptide ABC transporter ATPase [K12371]
* RK21_04057: dipeptide transporter, ATP-binding subunit [K12372]
* RK21_00955: hypothetical protein [K13893]
* RK21_00956: hypothetical protein [K13893]
* RK21_02139: ABC transporter substrate-binding protein [K13893]
* RK21_00954: binding-protein-dependent transport system inner membrane protein [K13894]
* RK21_02140: binding-protein-dependent transport system inner membrane protein [K13894]
* RK21_00953: ABC transporter permease [K13895]
* RK21_02141: ABC transporter permease [K13895]
* RK21_00952: microcin C ABC transporter ATP-binding protein YejF [K13896]
* RK21_04489: iron-hydroxamate ABC transporter substrate-binding protein [K06858]
* RK21_01383: ABC transporter substrate-binding protein [K09815]
* RK21_05208: ABC transporter substrate-binding protein [K09815]
* RK21_01381: zinc ABC transporter permease [K09816]
* RK21_05205: zinc transporter [K09816]
* RK21_01382: cation ABC transporter ATP-binding protein [K09817; EC 7.2.2.20]
* RK21_05206: zinc ABC transporter ATP-binding protein [K09817; EC 7.2.2.20]
* RK21_03615: sugar ABC transporter permease [K09690]
* RK21_03614: ABC transporter ATP-binding protein [K09691; EC 7.5.2.14]
* RK21_03270: LolC/E family lipoprotein releasing system, transmembrane protein [K09808]
* RK21_03272: LolC/E family lipoprotein releasing system, transmembrane protein [K09808]
* RK21_03271: lipoprotein releasing system ATP-binding protein [K09810; EC 7.6.2.-]
* RK21_00780: heme exporter protein CcmD [K02196]
* RK21_00779: heme exporter protein CcmC [K02195]
* RK21_00778: heme exporter protein CcmB [K02194]
* RK21_00777: cytochrome c biogenesis protein CcmA [K02193; EC 7.6.2.5]
* RK21_03989: YjgP/YjgQ family permease [K07091]
* RK21_03988: YjgP/YjgQ family permease [K11720]
* RK21_04015: ABC transporter ATP-binding protein [K06861; EC 7.5.2.5]
* RK21_05408: cell division protein FtsX [K09811]
* RK21_05407: cell division ATP-binding protein FtsE [K09812]
* RK21_05593: lipid A ABC exporter, fused ATPase, and inner membrane MsbA subunits [K11085; EC 7.5.2.6]
* RK21_05601: toxin secretion ABC transporter protein [K11004]
* RK21_00606: ABC transporter ATP-binding protein/permease [K18893]
* RK21_02676: multidrug ABC transporter ATP-binding protein [K18893]
* RK21_05259: ABC transporter [K12541]
* RK21_02741: type I secretion system ATPase [K12536]
* RK21_03593: peptidase [K12536]
* RK21_00889: macrolide ABC transporter ATP-binding protein [K05685; EC 7.6.2.-]
* RK21_00566: cyclic peptide transporter [K06160]
* RK21_03185: multidrug ABC transporter ATP-binding protein [K02471]

Compounds on the reference map, across all species
Orthophosphate; L-Glutamate; D-Glucose; Heme; Manganese; Glycine; Zinc cation; L-Alanine; L-Lysine; L-Aspartate; Glutathione; Sulfate; L-Arginine; L-Glutamine; L-Serine; Copper; L-Ornithine; L-Phenylalanine; Urea; Nitrite; Sucrose; sn-Glycerol 3-phosphate; D-Fructose; Oligopeptide; Dipeptide; Choline; Glycerol; Biotin; D-Ribose; L-Leucine; Putrescine; L-Histidine; myo-Inositol; N-Acetyl-D-glucosamine; L-Proline; L-Amino acid; D-Mannose; Cobalt ion; D-Xylose; L-Valine; Cellobiose; L-Threonine; Maltose; Adenosine; Lactose; Nitrate; Taurine; Riboflavin; L-Arabinose; HCO3-; Nickel; Inosine; Uridine; Spermidine; Thiosulfate; Deoxyguanosine; D-Galacturonate; Lipopolysaccharide; Thiamine; Xylitol; Guanosine; Mannitol; L-Isoleucine; 5-Aminolevulinate; Pectate; Cytidine; Carnitine; L-Cystine; Raffinose; Erythritol; Deoxyuridine; Deoxyadenosine; Betaine; D-Sorbitol; D-Methionine; Phospholipid; Deoxycytidine; Choline sulfate; Cyclomaltodextrin; alpha,alpha-Trehalose; Orthophosphoric monoester; Hydroxyproline; Inositol 1-phosphate; 4-Trimethylammoniobutanoate; 4-Amino-5-hydroxymethyl-2-methylpyrimidine; Sodium cation; Cyanate; D-Allose; Phthalate; Xylobiose; Bacitracin; Chitobiose; Nopaline; D-Rhamnose; Xanthosine; Lipoprotein; Maltotriose; Maltodextrin; Oleandomycin; Isomaltotriose; Digalacturonate; 2-Aminoethylphosphonate; Galactose oligosaccharide; Methyl beta-D-galactoside; (E)-4-(Trimethylammonio)but-2-enoate; Octopine; Ciprofloxacin; Melibiose; Deoxyinosine; Vitamin B12; Fe(III)hydroxamate; Fe(III)dicitrate; Fe-enterobactin; Molybdate; Norfloxacin; Capsular polysaccharide; Lipo-oligosaccharide; Teichoic acid; Hemine; Sparfloxacin; Moxifloxacin; Polymyxin B; Colistin sulfate; Fe2+; Fe3+; Alkanesulfonate; Coelichelin; AI-2; Mannopine; Nickel(2+); N-Formyl-4-amino-5-aminomethyl-2-methylpyrimidine; alpha-1,5-L-Arabinobiose; alpha-1,5-L-Arabinotriose; alpha-1,5-L-Arabinotetraose; Aldotetraouronic acid; Tungstate; D-Galactofuranose; S-Methyl-L-cysteine; Maltotetraose
